Organism: Prochlorothrix hollandica PCC 9006 = CALU 1027. Proteins placed by automatic annotation (unreviewed entries).

Sub-pathway: protein N(6)-(lipoyl)lysine from octanoyl-[acyl-carrier-protein]
Step 1 of 2: lipoyl(octanoyl) transferase (EC 2.3.1.181). Genes: lipB (PROH_11710, A0A0M2PVY9)
  octanoyl-[ACP] + L-lysyl-[protein] = N(6)-octanoyl-L-lysyl-[protein] + holo-[ACP] + H(+) [RHEA:17665]
Step 2 of 2: lipoyl synthase (EC 2.8.1.8). Genes: lipA (PROH_00890, A0A0M2PXX0), lipA (PROH_12400, A0A0M2Q1C9)
  [[Fe-S] cluster scaffold protein carrying a second [4Fe-4S](2+) cluster] + N(6)-octanoyl-L-lysyl-[protein] + 2 oxidized [2Fe-2S]-[ferredoxin] + 2 S-adenosyl-L-methionine + 4 H(+) = [[Fe-S] cluster scaffold protein] + N(6)-[(R)-dihydrolipoyl]-L-lysyl-[protein] + 4 Fe(3+) + 2 hydrogen sulfide + 2 5'-deoxyadenosine + 2 L-methionine + 2 reduced [2Fe-2S]-[ferredoxin] [RHEA:16585]

Pathway: protein lipoylation via endogenous pathway (protein modification) in Prochlorothrix hollandica PCC 9006 = CALU 1027.
